A KEGG organism pathway
Organism: Streptomyces pratensis (Prokaryotes > Bacteria > Actinomycetota > Streptomyces)
The steps and any description are KEGG's general ones. This genome's genes are matched to them by orthology.

[Genes]
* Sfla_5472: D-Ala-D-Ala dipeptidase [K08641; EC 3.4.13.22]
* Sfla_1741: D-alanine/D-alanine ligase [K01921; EC 6.3.2.4]
* Sfla_2479: alanine racemase [K01775; EC 5.1.1.1]
* Sfla_4732: UDP-N-acetylmuramoylalanyl-D-glutamyl-2,6-diaminopimelate/D-alanyl-D-alanyl ligase [K01929; EC 6.3.2.10]
* Sfla_4733: phospho-N-acetylmuramoyl-pentapeptide-transferase [K01000; EC 2.7.8.13]
* Sfla_4736: UDP-N-acetylglucosamine--N-acetylmuramyl-(pentapeptide) pyrophosphoryl-undecaprenol N-acetylglucosamine transferase [K02563; EC 2.4.1.227]
* Sfla_2712: Endonuclease/exonuclease/phosphatase [K18353]
* Sfla_4581: Endonuclease/exonuclease/phosphatase [K18353]

Name of this pathway: Vancomycin resistance - Streptomyces pratensis
KEGG pathway sfa01502
Class: Human Diseases > Drug resistance: antimicrobial
